L-valine biosynthesis in Candidatus Pelagibacter ubique HTCC1062

Class: Amino-acid biosynthesis. Proteins placed by automatic annotation (unreviewed entries).

Sub-pathway: L-valine from pyruvate
Step 1 of 4: acetolactate synthase (EC 2.2.1.6). Genes: ilvB (SAR11_0003, Q4FPQ4), ilvH (SAR11_0002, Q4FPQ5)
  2 pyruvate + H(+) = (2S)-2-acetolactate + CO2 [RHEA:25249]
Step 4 of 4: branched-chain-amino-acid transaminase (EC 2.6.1.42). Genes: ilvE (SAR11_0086, Q4FPH9)
  L-leucine + 2-oxoglutarate = 4-methyl-2-oxopentanoate + L-glutamate [RHEA:18321]
  L-isoleucine + 2-oxoglutarate = (S)-3-methyl-2-oxopentanoate + L-glutamate [RHEA:24801]
  L-valine + 2-oxoglutarate = 3-methyl-2-oxobutanoate + L-glutamate [RHEA:24813]
